DUMP biosynthesis in Mycobacterium aquaticum

Class: Pyrimidine metabolism. Proteins placed by automatic annotation (unreviewed entries).

Sub-pathway: dUMP from dCTP
Step 1 of 1: dCTP deaminase (dUMP-forming) (EC 3.5.4.30). Genes: dcd (BST13_35555, A0A1W9ZZ33)
  dCTP + 2 H2O = dUMP + NH4(+) + diphosphate [RHEA:19205]

Sub-pathway: dUMP from dCTP (dUTP route)
Step 2 of 2: dUTP diphosphatase (EC 3.6.1.23). Genes: dut (BST13_25960, A0A1X0ANU9)
  dUTP + H2O = dUMP + diphosphate + H(+) [RHEA:10248]
